MapMan bin: Photosynthesis > photorespiration > aminotransferase activities > serine-glyoxylate transaminase
Species: Solanum lycopersicum
Database: MapMan bin assignment (PLAZA 5.0)
Identifier: 1.3.3.2
Parent bin: Photosynthesis > photorespiration > aminotransferase activities

Genes assigned to this bin (1):
- LOC101055519 (Hop-interacting protein THI032)
